Galactose metabolism in Algoriphagus lacus

Class: Carbohydrate metabolism. Proteins placed by automatic annotation (unreviewed entries).

Member: galactokinase (EC 2.7.1.6). Genes: galK (D0X99_14955, A0A418PPU3)
  alpha-D-galactose + ATP = alpha-D-galactose 1-phosphate + ADP + H(+) [RHEA:13553]
Member: UDP-glucose 4-epimerase (EC 5.1.3.2). Genes: galE (D0X99_12890, A0A418PQ88)
  UDP-alpha-D-glucose = UDP-alpha-D-galactose [RHEA:22168]
